Quorum sensing - Segniliparus rotundus
KEGG pathway srt02024
Organism: Segniliparus rotundus (Prokaryotes > Bacteria > Actinomycetota > Segniliparus)
Projected from a reference pathway through KEGG orthologs, so not all of it need apply to this organism.
Class: Cellular Processes > Cellular community - prokaryotes

Genes:
  Srot_0457: anthranilate synthase component I [K01657; EC 4.1.3.27]
  Srot_1070: phospho-2-dehydro-3-deoxyheptonate aldolase [K01626; EC 2.5.1.54]
  Srot_0871: two component transcriptional regulator, winged helix family [K07667]
  Srot_0273: glutamate decarboxylase [K01580; EC 4.1.1.15]
  Srot_2073: AMP-dependent synthetase and ligase [K01897; EC 6.2.1.3]
  Srot_1112: transcriptional regulator, Crp/Fnr family [K10914]
  Srot_2652: riboflavin biosynthesis protein RibD [K11752; EC 3.5.4.26, 1.1.1.193]
  Srot_1119: extracellular solute-binding protein family 5 [K15580]
  Srot_1120: binding-protein-dependent transport systems inner membrane component [K15581]
  Srot_1121: binding-protein-dependent transport systems inner membrane component [K15582]
  Srot_1122: ABC transporter related protein [K10823, K15583]
  Srot_0772: extracellular solute-binding protein family 5 [K02035]
  Srot_1455: extracellular solute-binding protein family 5 [K02035]
  Srot_3031: extracellular solute-binding protein family 5 [K02035]
  Srot_0771: binding-protein-dependent transport systems inner membrane component [K02033]
  Srot_3030: binding-protein-dependent transport systems inner membrane component [K02033]
  Srot_3029: binding-protein-dependent transport systems inner membrane component [K02034]
  Srot_0770: ABC transporter related protein [K02031, K02032]
  Srot_3072: membrane protein insertase, YidC/Oxa1 family [K03217]
  Srot_2727: preprotein translocase, SecE subunit [K03073]
  Srot_0620: preprotein translocase, SecG subunit [K03075]
  Srot_2890: preprotein translocase, SecY subunit [K03076]
  Srot_1452: preprotein translocase, YajC subunit [K03210]
  Srot_2207: preprotein translocase, SecA subunit [K03070; EC 7.4.2.8]
  Srot_2275: SecA DEAD domain protein [K03070; EC 7.4.2.8]
  Srot_2256: signal recognition particle-docking protein FtsY [K03110]
  Srot_1972: signal recognition particle protein [K03106; EC 3.6.5.4]
  Srot_1710: phosphoesterase [K01114; EC 3.1.4.3]
